Clusters of the STRING functional association network
Organism: Paraburkholderia caribensis

Mixed, incl. [2Fe-2S] binding domain, and Aldehyde oxidase and xanthine dehydrogenase, a/b hammerhead domain: ALP61406.1, ALP61407.1, ALP61408.1, ALP61409.1, ALP61410.1, ALP61411.1, ALP61412.1, ALP62138.1, ALP62139.1, ALP62140.1, ALP63638.1, ALP63639.1, xdhC, guaD, ALP64428.1, ALP64429.1, ALP64430.1, ALP64527.1, ALP64528.1, ALP64529.1, ALP64649.1, ALP64650.1, ALP64651.1, ALP64660.1, ALP65109.1, ALP65110.1
Mixed, incl. [2Fe-2S] binding domain, and Aldehyde oxidase and xanthine dehydrogenase, a/b hammerhead domain: ALP61406.1, ALP61407.1, ALP61408.1, ALP61409.1, ALP61410.1, ALP61411.1, ALP61412.1, ALP64428.1, ALP64429.1, ALP64430.1, ALP64660.1, ALP65109.1, ALP65110.1
Mixed, incl. [2Fe-2S] binding domain, and Aldehyde oxidase and xanthine dehydrogenase, a/b hammerhead domain: ALP61412.1, ALP64428.1, ALP64429.1, ALP64430.1, ALP64660.1, ALP65109.1, ALP65110.1
Mixed, incl. Carbon monoxide dehydrogenase subunit G (CoxG), and Von Willebrand factor (vWF) type A domain: ALP61406.1, ALP61407.1, ALP61408.1, ALP61409.1, ALP61410.1, ALP61411.1
CO dehydrogenase flavoprotein C-terminal domain, and Aldehyde oxidase and xanthine dehydrogenase, a/b hammerhead domain: ALP62138.1, ALP62139.1, ALP62140.1, ALP63638.1, ALP63639.1, xdhC, guaD, ALP64527.1, ALP64528.1, ALP64529.1, ALP64649.1, ALP64650.1, ALP64651.1
Mixed, incl. Xanthine dehydrogenase activity, and XdhC Rossmann domain: ALP62138.1, ALP62139.1, ALP62140.1, ALP63638.1, ALP63639.1, xdhC, guaD
Carboxylate reductase activity, and Purine ribonucleoside salvage: ALP64527.1, ALP64528.1, ALP64529.1, ALP64649.1, ALP64650.1, ALP64651.1
Nicotinate and nicotinamide metabolism: ALP62977.1, pncB, ALP66114.1, ALP66115.1, ALP66116.1
Mixed, incl. Pentose phosphate pathway, and Amino sugar and nucleotide sugar metabolism: ALP61165.1, hprK, ALP61167.1, prs, ALP63979.1, ALP61190.1, ALP61191.1, ALP61192.1, gpmA, ptsP, ALP61220.1, ALP61221.1, ALP61237.1, ALP63988.1, ALP61301.1, ALP61302.1, ALP61608.1, ALP61609.1, glmU, glmS, ALP61886.1, ALP61967.1, tkt, gapA, edd, ALP61993.1, ALP61995.1, ALP62014.1, zwf, ALP62160.1, ALP62167.1, ALP64061.1, ALP62175.1, ALP62233.1, tal, ALP62447.1, tpiA, rpiA, pgi, cpsB-2, rbsK, eno, glmM, rne, fbp, zwf-2, pgl, glk, ALP63899.1, pyk, pgk, ALP64408.1, ALP64673.1, ALP65877.1, zwf-3, ALP66410.1, ALP66454.1, ALP66472.1
Pentose phosphate pathway, and Phosphotransferase system (PTS): ALP61165.1, hprK, ALP61167.1, prs, ALP63979.1, gpmA, ptsP, ALP61220.1, ALP61221.1, ALP61237.1, ALP61886.1, ALP61967.1, tkt, gapA, edd, ALP61993.1, ALP61995.1, ALP62014.1, zwf, ALP62160.1, ALP64061.1, ALP62175.1, ALP62233.1, tal, ALP62447.1, tpiA, rpiA, pgi, cpsB-2, rbsK, eno, rne, fbp, zwf-2, pgl, glk, ALP63899.1, pyk, pgk, ALP64408.1, ALP64673.1, ALP65877.1, zwf-3, ALP66410.1, ALP66454.1
Pentose phosphate pathway, and Glycolysis: prs, gpmA, ALP61886.1, ALP61967.1, tkt, gapA, edd, ALP61993.1, ALP61995.1, ALP62014.1, zwf, ALP62160.1, ALP64061.1, ALP62175.1, tal, ALP62447.1, tpiA, rpiA, pgi, rbsK, eno, fbp, zwf-2, pgl, glk, ALP63899.1, pyk, pgk, ALP64673.1, ALP65877.1, zwf-3, ALP66454.1
Pentose phosphate pathway, and Glycolysis: gpmA, tkt, gapA, edd, ALP61993.1, ALP61995.1, ALP62014.1, zwf, tal, ALP62447.1, tpiA, pgi, eno, fbp, zwf-2, pgl, ALP63899.1, pyk, pgk, ALP64673.1, ALP65877.1, zwf-3, ALP66454.1
Glycolysis, and Pentose phosphate pathway: gpmA, tkt, gapA, ALP62014.1, tal, tpiA, pgi, eno, fbp, ALP63899.1, pyk, pgk, ALP65877.1, ALP66454.1
Glycolysis: gapA, tpiA, pgi, eno, ALP63899.1, pyk, pgk
Pentose-phosphate shunt: ALP61995.1, zwf, ALP62447.1, zwf-2, pgl, ALP64673.1, zwf-3
Galactose metabolic process, and Carbohydrate phosphorylation: ALP61967.1, ALP62160.1, ALP64061.1, ALP62175.1, glk
Phosphotransferase system (PTS), and DeoR C terminal sensor domain: ALP61165.1, hprK, ALP63979.1, ptsP, ALP61220.1, ALP61221.1, ALP61237.1, ALP62233.1, cpsB-2, ALP64408.1, ALP66410.1
Phosphotransferase system (PTS): ALP61165.1, hprK, ALP63979.1, ptsP, ALP61220.1, ALP66410.1
Amino sugar and nucleotide sugar metabolism, and Helix_turn _helix lactose operon repressor: ALP61190.1, ALP61191.1, ALP61192.1, ALP63988.1, ALP61301.1, ALP61302.1, ALP61608.1, ALP61609.1, glmU, glmS, ALP62167.1, glmM, ALP66472.1
Mixed, incl. Amino sugar metabolic process, and Glutamine amidotransferase domain: ALP61190.1, ALP61191.1, ALP61192.1, ALP61608.1, glmU, glmS, glmM
Mixed, incl. N-acylglucosamine 2-epimerase (GlcNAc 2-epimerase), and Antibiotic catabolic process: ALP63988.1, ALP61301.1, ALP61302.1, ALP61609.1, ALP66472.1
Mixed, incl. FGGY family of carbohydrate kinases, C-terminal domain, and Threonine catabolic process: ALP62176.1, xylA, xylB, ALP63855.1, ALP63856.1, ALP63857.1, ALP64257.1, ALP63860.1, xylB-2, ALP63862.1, ALP63877.1, ALP63935.1, ALP65739.1, ALP65740.1, ALP65741.1, ALP65742.1
Mixed, incl. Xylose metabolism, and Threonine catabolic process: ALP62176.1, xylA, xylB, ALP63860.1, xylB-2, ALP63877.1, ALP65739.1, ALP65740.1, ALP65741.1, ALP65742.1
Xylose metabolism, and Pentitol metabolic process: xylA, xylB, ALP63860.1, xylB-2, ALP63877.1
Starch and sucrose metabolism, and UDP binding domain: ALP61598.1, ALP62088.1, ALP62224.1, otsA, ALP64098.1, glgA, glgC, otsA-2, ALP63008.1, ALP64167.1, galU, ALP63502.1, ALP63503.1, ALP63601.1, ALP64499.1, ALP65519.1, ALP65520.1, ALP66644.1, ALP66645.1, glgB, ALP65522.1, ALP65772.1, glgX, glgA-2
Starch and sucrose metabolism: otsA, ALP64098.1, glgA, glgC, otsA-2, ALP63502.1, ALP63503.1, ALP64499.1, ALP65519.1, ALP65520.1, ALP66644.1, ALP66645.1, glgB, ALP65522.1, ALP65772.1, glgX, glgA-2
Glycogen metabolic process, and Carbohydrate phosphorylase: glgA, glgC, ALP64499.1, ALP65519.1, ALP65520.1, ALP66644.1, ALP66645.1, glgB, ALP65522.1, ALP65772.1, glgX, glgA-2
Carbohydrate-binding module 48 (Isoamylase N-terminal domain), and Carbohydrate phosphorylase: ALP65520.1, ALP66645.1, glgB, ALP65522.1, ALP65772.1
Trehalose biosynthetic process: otsA, ALP64098.1, otsA-2, ALP63502.1, ALP63503.1
UTP:glucose-1-phosphate uridylyltransferase activity, and UDP binding domain: ALP61598.1, ALP62088.1, ALP62224.1, ALP63008.1, ALP64167.1, galU, ALP63601.1
Mixed, incl. Helix_turn _helix lactose operon repressor, and Glycosidase: rimO, ALP62931.1, ALP62933.1, ALP63032.1, ALP63033.1, ALP63116.1, ALP63130.1, ALP63132.1, ALP64179.1, ALP63134.1, ALP64180.1, ALP64310.1, ALP64314.1, ALP66769.1, ALP66387.1, ALP66388.1, ALP66389.1, ALP66390.1
Mixed, incl. Helix_turn _helix lactose operon repressor, and TRAM domain: rimO, ALP62931.1, ALP62933.1, ALP63032.1, ALP63033.1, ALP63116.1, ALP63130.1, ALP63132.1, ALP64179.1, ALP63134.1, ALP64180.1
Mixed, incl. Phosphomethylpyrimidine kinase, and Xylose isomerase-like TIM barrel: ALP63130.1, ALP63132.1, ALP64179.1, ALP63134.1, ALP64180.1
Mixed, incl. Glycosidase, and Helix_turn _helix lactose operon repressor: ALP64310.1, ALP64314.1, ALP66769.1, ALP66387.1, ALP66388.1, ALP66389.1, ALP66390.1
Mixed, incl. Ion channel, and Aldose 1-epimerase: ALP61299.1, ALP61303.1, ALP61304.1, ALP61305.1, ALP61393.1, ALP61394.1, ALP61396.1
Carbohydrate transport, and Branched-chain amino acid transport system / permease component: ALP61189.1, ALP61395.1, ALP61397.1, ALP61398.1, ALP61399.1, ALP61963.1, araG, araH, ALP62177.1, xylG, ALP62179.1, ALP62270.1, ALP62271.1, ALP62272.1, ALP63117.1, ALP63118.1, ALP63119.1, ALP64256.1, rbsA, ALP63859.1, ALP65341.1, araG-2, araH-2, ALP65442.1, ALP65443.1, ALP65444.1, ALP65673.1, ALP65674.1, rbsA-2, ALP65676.1, ALP65685.1, ALP65686.1, rbsA-3, ALP65841.1, ALP65842.1, ALP65843.1, ALP65844.1, ALP65861.1, ALP66693.1, ALP65862.1, ALP65863.1, rhaM, ALP65931.1, rbsA-4, ALP65933.1, ALP65934.1, rhaS, ALP65981.1, ALP65982.1, ALP65983.1, ALP66434.1, ALP66435.1, ALP66436.1, ALP66437.1, rbsD, rbsC, ALP66471.1
Pentose transmembrane transport, and Branched-chain amino acid transport system / permease component: ALP61395.1, ALP61397.1, ALP61398.1, ALP61399.1, ALP61963.1, araG, araH, ALP62177.1, xylG, ALP62179.1, ALP62270.1, ALP62271.1, ALP62272.1, ALP63117.1, ALP63118.1, ALP63119.1, ALP64256.1, rbsA, ALP63859.1, ALP65341.1, araG-2, araH-2, ALP65442.1, ALP65443.1, ALP65444.1, ALP65673.1, ALP65674.1, rbsA-2, ALP65676.1, ALP65685.1, ALP65686.1, rbsA-3, ALP65841.1, ALP65842.1, ALP65843.1, ALP65844.1, rhaM, ALP65931.1, rbsA-4, ALP65933.1, ALP65934.1, rhaS, ALP65981.1, ALP65982.1, ALP65983.1, ALP66434.1, ALP66435.1, ALP66436.1, ALP66437.1, rbsD, rbsC, ALP66471.1
Pentose transmembrane transport, and Branched-chain amino acid transport system / permease component: ALP61395.1, ALP61397.1, ALP61398.1, ALP61399.1, ALP61963.1, araG, araH, ALP62177.1, xylG, ALP62179.1, ALP63117.1, ALP63118.1, ALP63119.1, ALP64256.1, rbsA, ALP63859.1, ALP65341.1, araG-2, araH-2, ALP65442.1, ALP65443.1, ALP65444.1, ALP65673.1, ALP65674.1, rbsA-2, ALP65676.1, ALP65685.1, ALP65686.1, rbsA-3, ALP65841.1, ALP65842.1, ALP65843.1, ALP65844.1, ALP65981.1, ALP65982.1, ALP65983.1, ALP66434.1, ALP66435.1, ALP66436.1, ALP66437.1, rbsD, rbsC, ALP66471.1
Branched-chain amino acid transport system / permease component, and Pentose transmembrane transport: ALP61395.1, ALP61397.1, ALP61398.1, ALP61399.1, ALP62177.1, xylG, ALP62179.1, ALP63117.1, ALP63118.1, ALP63119.1, ALP64256.1, rbsA, ALP63859.1, ALP65442.1, ALP65443.1, ALP65444.1, ALP65673.1, ALP65674.1, rbsA-2, ALP65676.1, ALP65685.1, ALP65686.1, rbsA-3, ALP65841.1, ALP65842.1, ALP65843.1, ALP65844.1, ALP65981.1, ALP65982.1, ALP65983.1, ALP66434.1, ALP66435.1, ALP66436.1, ALP66437.1, rbsD, rbsC, ALP66471.1
Branched-chain amino acid transport system / permease component, and Pentose transmembrane transporter activity: ALP61395.1, ALP61397.1, ALP61398.1, ALP61399.1, ALP63117.1, ALP63118.1, ALP63119.1, ALP64256.1, rbsA, ALP63859.1, ALP65442.1, ALP65443.1, ALP65444.1, ALP65673.1, ALP65674.1, rbsA-2, ALP65676.1, ALP65685.1, ALP65686.1, rbsA-3, ALP65981.1, ALP65982.1, ALP65983.1, ALP66434.1, ALP66435.1, ALP66436.1, ALP66437.1, rbsD, rbsC, ALP66471.1
